1-deoxy-D-xylulose 5-phosphate biosynthesis in Pseudomethylobacillus aquaticus

Class: Metabolic intermediate biosynthesis. Proteins placed by automatic annotation (unreviewed entries).

Sub-pathway: 1-deoxy-D-xylulose 5-phosphate from D-glyceraldehyde 3-phosphate and pyruvate
Step 1 of 1: 1-deoxy-D-xylulose-5-phosphate synthase (EC 2.2.1.7). Genes: dxs (ED236_06070, A0A3N0V3S3)
  D-glyceraldehyde 3-phosphate + pyruvate + H(+) = 1-deoxy-D-xylulose 5-phosphate + CO2 [RHEA:12605]
